Pathway: D-Amino acid metabolism - Pseudomonas hormoni
KEGG pathway phom00470
Organism: Pseudomonas hormoni (Prokaryotes > Bacteria > other Gammaproteobacteria > Pseudomonas)
Derived from the reference map by orthology, which does not show that the pathway is active here.
Only part of this genome's gene assignments is listed here.
Class: Metabolism > Metabolism of other amino acids

## Reactions
L-Arginine <=> D-Arginine (R00567, EC 5.1.1.10). Catalysed by amino-acid racemase: KJF94_10410.
L-Alanine <=> D-Alanine (R00401, EC 5.1.1.1). Catalysed by alanine racemase: alr (KJF94_25685).
L-Glutamine <=> D-Glutamine (R00579, EC 5.1.1.10). Catalysed by amino-acid racemase: KJF94_10410.
D-Glutamine => D-Glutamate. D-Glutamine + H2O <=> D-Glutamate + Ammonia (R01579, EC 3.5.1.2, 3.5.1.38). Catalysed by glutaminase: glsB (KJF94_13080); glutamin-(asparagin-)ase: KJF94_06845.
L-Serine <=> D-Serine (R00589, EC 5.1.1.10). Catalysed by amino-acid racemase: KJF94_10410.
L-Ornithine <=> D-Ornithine (R00672, EC 5.1.1.10). Catalysed by amino-acid racemase: KJF94_10410.
D-Phenylalanine => Phenylpyruvate. D-Phenylalanine + H2O + Quinone <=> Phenylpyruvate + Ammonia + Hydroquinone (R01374, EC 1.4.5.1). Catalysed by D-amino-acid dehydrogenase: dadA (KJF94_25695).
L-Cysteine <=> D-Cysteine (R00903, EC 5.1.1.10). Catalysed by amino-acid racemase: KJF94_10410.
LL-2,6-Diaminoheptanedioate <=> meso-2,6-Diaminoheptanedioate (R02735, EC 5.1.1.7). Catalysed by diaminopimelate epimerase: KJF94_16930.
meso-2,6-Diaminoheptanedioate => L-Lysine. meso-2,6-Diaminoheptanedioate <=> L-Lysine + CO2 (R00451, EC 4.1.1.20). Catalysed by diaminopimelate decarboxylase: lysA (KJF94_25580).
L-Lysine <=> D-Lysine (R00460, EC 5.1.1.10). Catalysed by amino-acid racemase: KJF94_10410.
